One subsystem of AGORA2 Clostridium stercorarium subsp thermolacticum DSM 2910, a genome-scale metabolic model of Clostridium stercorarium subsp thermolacticum DSM 2910, version 2.01: 21 reactions and 21 genes.

1. Deoxyribokinase, EC 2.7.1.15
   ATP + 2-deoxy-D-ribose => 2-deoxy-D-ribose 5-phosphate(2-) + ADP + H+  (cytosol)
   Genes: CSTERTH_RS03815

2. 2-Deoxy-D-ribose-5-phosphate acetaldehyde-lyase, EC 4.1.2.4
   2-deoxy-D-ribose 5-phosphate(2-) <=> Acetaldehyde + Glyceraldehyde 3-phosphate  (cytosol)
   Genes: CSTERTH_RS04385

3. 2-dehydro-3-deoxy-D-gluconate-6-phosphate, EC 4.1.2.14
   2-Dehydro-3-deoxy-D-gluconate 6-phosphate <=> Glyceraldehyde 3-phosphate + Pyruvate  (cytosol)
   Genes: CSTERTH_RS03855 and CSTERTH_RS03855

4. Transketolase, EC 2.2.1.1
   alpha-D-Ribose 5-phosphate + D-xylulose 5-phosphate(2-) <=> Glyceraldehyde 3-phosphate + Sedoheptulose 7-phosphate  (cytosol)
   Genes: (CSTERTH_RS10980 or CSTERTH_RS05010) or (CSTERTH_RS10985 or CSTERTH_RS05005)

5. Transketolase, EC 2.2.1.1
   D-Erythrose 4-phosphate + D-xylulose 5-phosphate(2-) <=> D-Fructose 6-phosphate + Glyceraldehyde 3-phosphate  (cytosol)
   Genes: (CSTERTH_RS05010 or CSTERTH_RS10980) or (CSTERTH_RS05005 or CSTERTH_RS10985)

6. ATPSedoheptulose 7-phosphate 1-phosphotransferase, EC 2.7.1.11
   ATP + Sedoheptulose 7-phosphate => ADP + H+ + Sedoheptulose 1,7-bisphosphate  (cytosol)
   Genes: CSTERTH_RS10260 or CSTERTH_RS07285 or CSTERTH_RS03120

7. Sedoheptulose 1,7-bisphosphate D-glyceraldehyde-3-phosphate-lyase, EC 4.1.2.13
   Sedoheptulose 1,7-bisphosphate <=> Dihydroxyacetone phosphate + D-Erythrose 4-phosphate  (cytosol)
   Genes: CSTERTH_RS04590

8. 2-Deoxy-D-Ribose 1-Phosphate 1, 5-Phosphomutase Ec:5.4.2.7
   2-Deoxy-D-ribose 1-phosphate <=> 2-deoxy-D-ribose 5-phosphate(2-)  (cytosol)
   Genes: CSTERTH_RS11385

9. beta-D-Glucose-6-phosphateNADP+ 1-oxoreductase, EC 1.1.1.49
   beta-D-glucose 6-phosphate + NADP+ <=> 6-phospho-D-glucono-1,5-lactone + H+ + NADPH  (cytosol)
   Genes: CSTERTH_RS05835

10. glucose 6-phosphate dehydrogenase
   D-Glucose 6-phosphate + NADP+ => 6-phospho-D-glucono-1,5-lactone + H+ + NADPH  (cytosol)
   Genes: CSTERTH_RS05835

11. gluconokinase, EC 2.7.1.12
   ATP + D-gluconate => 6-Phospho-D-gluconate + ADP + H+  (cytosol)
   Genes: CSTERTH_RS07800

12. Phosphogluconate Dehydrogenase, EC 1.1.1.351, 1.1.1.44
   6-Phospho-D-gluconate + NADP+ => CO2 + NADPH + D-ribulose 5-phosphate(2-)  (cytosol)
   Genes: CSTERTH_RS12105

13. Ribulose 5-Phosphate 3-Epimerase, EC 5.1.3.1
   D-ribulose 5-phosphate(2-) <=> D-xylulose 5-phosphate(2-)  (cytosol)
   Genes: CSTERTH_RS09940

14. Ribose-5-Phosphate Isomerase, EC 5.3.1.6
   alpha-D-Ribose 5-phosphate <=> D-ribulose 5-phosphate(2-)  (cytosol)
   Genes: CSTERTH_RS12285

15. phosphogluconate dehydrogenase, NAD-dependent
   6-Phospho-D-gluconate + NAD+ => CO2 + NADH + D-ribulose 5-phosphate(2-)  (cytosol)
   Genes: CSTERTH_RS12105

16. Phosphopentomutase, EC 5.4.2.-, 5.4.2.2, 5.4.2.7
   alpha-D-Ribose 1-phosphate <=> alpha-D-Ribose 5-phosphate  (cytosol)
   Genes: CSTERTH_RS11385

17. Phosphoribosylpyrophosphate Synthetase, EC 2.7.6.1
   ATP + alpha-D-Ribose 5-phosphate <=> AMP + H+ + 5-Phospho-alpha-D-ribose 1-diphosphate  (cytosol)
   Genes: CSTERTH_RS06785 or CSTERTH_RS11995

18. Ribokinase, EC 2.7.1.15
   ATP + D-ribose => ADP + H+ + alpha-D-Ribose 5-phosphate  (cytosol)
   Genes: CSTERTH_RS03815

19. D-Ribulokinase, EC 2.7.1.47
   ATP + D-ribulose => ADP + H+ + D-ribulose 5-phosphate(2-)  (cytosol)
   Genes: CSTERTH_RS07880

20. L-ribulokinase (L-ribulose), EC 2.7.1.16
   ATP + L-Ribulose => ADP + H+ + L-Ribulose 5-phosphate  (cytosol)
   Genes: CSTERTH_RS07880

21. Xylulokinase, EC 2.7.1.17
   ATP + D-xylulose => ADP + H+ + D-xylulose 5-phosphate(2-)  (cytosol)
   Genes: CSTERTH_RS04335

Genes: CSTERTH_RS03815, CSTERTH_RS04385, CSTERTH_RS03855, CSTERTH_RS04590, CSTERTH_RS05835, CSTERTH_RS12105, CSTERTH_RS07800, CSTERTH_RS10260, CSTERTH_RS07285, CSTERTH_RS03120, CSTERTH_RS11385, CSTERTH_RS06785, CSTERTH_RS11995, CSTERTH_RS07880, CSTERTH_RS09940, CSTERTH_RS12285, CSTERTH_RS10980, CSTERTH_RS05010, CSTERTH_RS10985, CSTERTH_RS05005, CSTERTH_RS04335

Subsystem: Pentose phosphate pathway